A KEGG organism pathway
Organism: Mustela nigripes (black-footed ferret) (Eukaryotes > Animals > Mammals > Carnivora)
The steps and any description are KEGG's general ones. This genome's genes are matched to them by orthology.

Interactions and regulation (reference wiring, genes placed by orthology)
* CD40LG activates CD40.
* 131999471 [IGH]/131999488 [IGH] binds FCER1A/FCER1G.

Genes
* TNF (132017188): tumor necrosis factor isoform X1 [K03156]
* CD40 (132021990): tumor necrosis factor receptor superfamily member 5 isoform X1 [K03160]
* CD40LG (132007873): CD40 ligand [K03161]
* 132027540: interleukin-3-like [K04736]
* IL5 (132027867): interleukin-5 [K05428]
* IL4 (132027869): interleukin-4 [K05430]
* IL9 (132027542): interleukin-9 [K05432]
* IL13 (132027868): LOW QUALITY PROTEIN: interleukin-13 [K05435]
* IL10 (132026140): interleukin-10 [K05443]
* 132017201: LOW QUALITY PROTEIN: HLA class II histocompatibility antigen, DP alpha 1 chain [K06752]
* 132017846: HLA class II histocompatibility antigen, DR alpha chain [K06752]
* 132017848: LOW QUALITY PROTEIN: HLA class II histocompatibility antigen, DR alpha chain [K06752]
* 132017849: DLA class II histocompatibility antigen, DR-1 beta chain [K06752]
* 132017850: SLA class II histocompatibility antigen, DQ haplotype D alpha chain-like [K06752]
* 132017851: HLA class II histocompatibility antigen, DQ alpha 2 chain-like isoform X1 [K06752]
* 132017853: HLA class II histocompatibility antigen, DQ beta 2 chain [K06752]
* 132017854: HLA class II histocompatibility antigen, DQ beta 2 chain-like isoform X1 [K06752]
* 132017861: HLA class II histocompatibility antigen, DM beta chain isoform X1 [K06752]
* 132017862: HLA class II histocompatibility antigen, DM alpha chain isoform X1 [K06752]
* 132017864: HLA class II histocompatibility antigen, DO alpha chain [K06752]
* 132017866: HLA class II histocompatibility antigen, DP beta 1 chain-like [K06752]
* 132018592: uncharacterized protein LOC132018592 [K06752]
* 132018593: H-2 class II histocompatibility antigen, E-S beta chain-like [K06752]
* 132018594: HLA class II histocompatibility antigen, DO beta chain [K06752]
* 131999471: immunoglobulin heavy chain [K06856]
* 131999488: immunoglobulin heavy chain [K06856]
* FCER1G (132026228): high affinity immunoglobulin epsilon receptor subunit gamma [K07983]
* FCER1A (132026240): high affinity immunoglobulin epsilon receptor subunit alpha [K08089]
* PRG2 (132009761): bone marrow proteoglycan [K10786]
* EPX (132003196): eosinophil peroxidase [K10788; EC 1.11.1.7]

Name of this pathway: Asthma - Mustela nigripes (black-footed ferret)
KEGG pathway mnp05310
Class: Human Diseases > Immune disease
